One subsystem of AGORA2 Streptococcus parasanguinis ERR2221175, a genome-scale metabolic model of Streptococcus parasanguinis ERR2221175, version 2.01: 12 reactions and 5 genes.

reaction | equation | compartment | EC | gene rule | PMID
3,4-Dihydroxy-2-butanone-4-phosphate synthase | D-ribulose 5-phosphate(2-) => 3,4-dihydroxy-2-butanone 4-phosphate + Formate + H+ | cytosol | 4.1.99.12 | - | -
riboflavin synthase | 4-(1-D-Ribitylamino)-5-aminouracil + 3,4-dihydroxy-2-butanone 4-phosphate => 6,7-Dimethyl-8-(1-D-ribityl)lumazine + 2 H2O + phosphate | cytosol | 2.5.1.9 | - | -
riboflavin synthase | 2 6,7-Dimethyl-8-(1-D-ribityl)lumazine => 4-(1-D-Ribitylamino)-5-aminouracil + Riboflavin | cytosol | 2.5.1.9 | - | -
Riboflavin Kinase | ATP + Riboflavin => ADP + FMN + H+ | cytosol | 2.7.1.26 | ERR2221175.contigs.RAST.CDS.1521 and ERR2221175.contigs.RAST.CDS.1521 | -
FMN Adenylyltransferase | ATP + FMN + H+ => FAD + Diphosphate | cytosol | 2.7.7.2 | ERR2221175.contigs.RAST.CDS.1521 and ERR2221175.contigs.RAST.CDS.1521 | -
Ferroxidase | 4 Fe2+ + 4 H+ + O2 => 4 Fe3+ + 2 H2O | cytosol | 1.16.3.1 | ERR2221175.contigs.RAST.CDS.53 | -
GTP cyclohydrolase II | GTP + 3 H2O => 2,5-Diamino-6-hydroxy-4-(5-phosphoribosylamino)-pyrimidine + Formate + 2 H+ + Diphosphate | cytosol | 3.5.4.25 | - | -
diaminohydroxyphosphoribosylaminopyrimidine deaminase | 2,5-Diamino-6-hydroxy-4-(5-phosphoribosylamino)-pyrimidine + H2O + H+ => 5-Amino-6-(5-phosphoribosylamino)uracil + Ammonium | cytosol | 3.5.4.26 | - | -
5-amino-6-(5-phosphoribosylamino)uracil reductase | 5-Amino-6-(5-phosphoribosylamino)uracil + H+ + NADPH => 5-Amino-6-(5-phosphoribitylamino)uracil + NADP+ | cytosol | 1.1.1.193 | - | -
pyrimidine phosphatase | 5-Amino-6-(5-phosphoribitylamino)uracil + H2O => 4-(1-D-Ribitylamino)-5-aminouracil + phosphate | cytosol | 3.1.3.- | - | -
GTP diphosphokinase | ATP + GTP => AMP + Guanosine 3-diphosphate 5-triphosphate + H+ | cytosol | 2.7.6.5 | ERR2221175.contigs.RAST.CDS.1642 or ERR2221175.contigs.RAST.CDS.1102 | -
5-Nucleotidase (dTMP) | H2O + NMN => phosphate + N-Ribosylnicotinamide | cytosol | 3.1.3.35, 3.1.3.5, 3.1.3.89 | ERR2221175.contigs.RAST.CDS.896 | -

Genes: ERR2221175.contigs.RAST.CDS.53, ERR2221175.contigs.RAST.CDS.1521, ERR2221175.contigs.RAST.CDS.1642, ERR2221175.contigs.RAST.CDS.1102, ERR2221175.contigs.RAST.CDS.896

Subsystem: Vitamin B2 metabolism